NAD(+) biosynthesis in Besnoitia besnoiti

Class: Cofactor biosynthesis. Proteins placed by automatic annotation (unreviewed entries).

Sub-pathway: nicotinate D-ribonucleotide from nicotinate
Step 1 of 1: nicotinate phosphoribosyltransferase (EC 6.3.4.21). Genes: BESB_022950 (A0A2A9M803)
  5-phospho-alpha-D-ribose 1-diphosphate + nicotinate + ATP + H2O = nicotinate beta-D-ribonucleotide + ADP + phosphate + diphosphate [RHEA:36163]

Not placed at a step:
Other members. Genes: BESB_052890 (A0A2A9MAY0)
